A KEGG organism pathway
Organism: Candidatus Thiothrix singaporensis (Prokaryotes > Bacteria > other Gammaproteobacteria > Thiothrix)
Genes are placed on KEGG's reference pathway by orthology. The organism may not use every step.

## Reaction sequence 1
1) Pimeloyl-[acyl-carrier protein] => 8-Amino-7-oxononanoate. Pimeloyl-[acyl-carrier protein] + L-Alanine <=> 8-Amino-7-oxononanoate + Acyl-carrier protein + CO2 (R10124, EC 2.3.1.47). Catalysed by 8-amino-7-oxononanoate synthase: bioF (HZT40_15725).
2) New starting compound: Pimeloyl-CoA => 8-Amino-7-oxononanoate. Pimeloyl-CoA + L-Alanine <=> 8-Amino-7-oxononanoate + CoA + CO2 (R03210, EC 2.3.1.47). Catalysed by 8-amino-7-oxononanoate synthase: bioF.
3) 8-Amino-7-oxononanoate => 7,8-Diaminononanoate. S-Adenosyl-L-methionine + 8-Amino-7-oxononanoate <=> S-Adenosyl-4-methylthio-2-oxobutanoate + 7,8-Diaminononanoate (R03231, EC 2.6.1.62). Catalysed by adenosylmethionine---8-amino-7-oxononanoate aminotransferase: bioA (HZT40_06125).
4) 7,8-Diaminononanoate => Dethiobiotin. ATP + 7,8-Diaminononanoate + CO2 <=> ADP + Orthophosphate + Dethiobiotin (R03182, EC 6.3.3.3). Catalysed by dethiobiotin synthetase: bioD (HZT40_20760).
5) Dethiobiotin => Biotin. Dethiobiotin + Sulfur donor + 2 S-Adenosyl-L-methionine + 2 e- + 2 H+ <=> Biotin + 2 L-Methionine + 2 5'-Deoxyadenosine (R01078, EC 2.8.1.6). Catalysed by biotin synthase: bioB (HZT40_00550).

## Reaction sequence 2 (genes listed for only part of it)
1) Malonyl-[acyl-carrier protein] => Malonyl-[acp] methyl ester. S-Adenosyl-L-methionine + Malonyl-[acyl-carrier protein] <=> S-Adenosyl-L-homocysteine + Malonyl-[acp] methyl ester (R09543, EC 2.1.1.197). Catalysed by malonyl-CoA O-methyltransferase: bioC (HZT40_06260).
2) Malonyl-[acp] methyl ester => 3-Ketoglutaryl-[acp] methyl ester. Malonyl-[acp] methyl ester + Malonyl-[acyl-carrier protein] <=> 3-Ketoglutaryl-[acp] methyl ester + CO2 + Acyl-carrier protein (R10115, EC 2.3.1.179). Catalysed by 3-oxoacyl-[acyl-carrier-protein] synthase II: fabF (HZT40_03150).
3) 3-Ketoglutaryl-[acp] methyl ester => 3-Hydroxyglutaryl-[acp] methyl ester. 3-Ketoglutaryl-[acp] methyl ester + NADPH + H+ <=> 3-Hydroxyglutaryl-[acp] methyl ester + NADP+ (R10116, EC 1.1.1.100). Catalysed by 3-oxoacyl-[acyl-carrier protein] reductase: HZT40_17345, HZT40_03345.
4) 3-Hydroxyglutaryl-[acp] methyl ester => Enoylglutaryl-[acp] methyl ester. Reaction R10117. No gene is listed for this step.
5) Enoylglutaryl-[acp] methyl ester => Glutaryl-[acp] methyl ester. Enoylglutaryl-[acp] methyl ester + NADPH + H+ <=> Glutaryl-[acp] methyl ester + NADP+ (R10118, EC 1.3.1.10). Catalysed by enoyl-[acyl-carrier protein] reductase I: HZT40_02265.
6) Glutaryl-[acp] methyl ester => 3-Ketopimeloyl-[acp] methyl ester. Glutaryl-[acp] methyl ester + Malonyl-[acyl-carrier protein] <=> 3-Ketopimeloyl-[acp] methyl ester + CO2 + Acyl-carrier protein (R10119, EC 2.3.1.179). Catalysed by 3-oxoacyl-[acyl-carrier-protein] synthase II: fabF.
7) 3-Ketopimeloyl-[acp] methyl ester => 3-Hydroxypimeloyl-[acp] methyl ester. 3-Ketopimeloyl-[acp] methyl ester + NADPH + H+ <=> 3-Hydroxypimeloyl-[acp] methyl ester + NADP+ (R10120, EC 1.1.1.100). Catalysed by 3-oxoacyl-[acyl-carrier protein] reductase: HZT40_17345, HZT40_03345.
8) 3-Hydroxypimeloyl-[acp] methyl ester => Enoylpimeloyl-[acp] methyl ester. Reaction R10121. No gene is listed for this step.
9) Enoylpimeloyl-[acp] methyl ester => Pimeloyl-[acyl-carrier protein] methyl ester. Enoylpimeloyl-[acp] methyl ester + NADPH + H+ <=> Pimeloyl-[acyl-carrier protein] methyl ester + NADP+ (R10122, EC 1.3.1.10). Catalysed by enoyl-[acyl-carrier protein] reductase I: HZT40_02265.
10) Pimeloyl-[acyl-carrier protein] methyl ester => Pimeloyl-[acyl-carrier protein]. Reaction R09725. No gene is listed for this step.

## Further reactions
8-Amino-7-(carboxyamino)nonanoate => Dethiobiotin. 8-Amino-7-(carboxyamino)nonanoate + ATP <=> Dethiobiotin + ADP + Orthophosphate (R12934, EC 6.3.3.3). Catalysed by dethiobiotin synthetase: bioD.
Biotin => Biotinyl-5'-AMP. ATP + Biotin <=> Diphosphate + Biotinyl-5'-AMP (R01074, EC 6.3.4.15). Catalysed by BirA family transcriptional regulator, biotin operon repressor / biotin---[acetyl-CoA-carboxylase] ligase: HZT40_11600.
Biotinyl-5'-AMP => Holo-[carboxylase]. Biotinyl-5'-AMP + Apo-[carboxylase] <=> AMP + Holo-[carboxylase] (R05145, EC 6.3.4.15). Catalysed by BirA family transcriptional regulator, biotin operon repressor / biotin---[acetyl-CoA-carboxylase] ligase: HZT40_11600.

This pathway is Biotin metabolism - Candidatus Thiothrix singaporensis.
KEGG pathway this00780
Class: Metabolism > Metabolism of cofactors and vitamins

Biotin (vitamin H or vitamin B7) is the essential cofactor of biotin-dependent carboxylases, such as pyruvate carboxylase and acetyl-CoA carboxylase. Mammals cannot synthesize biotin, while in bacteria, fungi, and plants it is synthesized from pimelate thioester through different pathways. In E. coli and many organisms, pimelate thioester is derived from malonyl-ACP. The pathway starts with the methylation to malonyl-ACP methyl ester, followed by the fatty acid chain elongation cycle to form pimeloyl-ACP methyl ester, which is then demethylated to form pimeloyl-ACP. Pimeloyl-ACP is converted to biotin through the final four steps in the biotin bicyclic ring assembly, which are conserved among biotin-producing organisms. In B. subtilis, biotin is derived from pimeloyl-ACP formed by oxidative cleavage of long-chain acyl-ACPs. Some bacteria synthesize biotin from pimeloyl-CoA derived from pimelate. Biotin is covalently attached to biotin-dependent carboxylase by biotin protein ligase, also known as holocarboxylase synthase in mammals, to form an active holocarboxylase. After degradation of the biotinylated carboxylase into biocytin, it is further degraded by biotinidase to release free biotin, which is recycled in holocarboxylase synthesis. Biotin is catabolized by beta-oxidation of the valeric acid side chain or oxidation of sulfur in the heterocyclic ring.

## Modules complete in this genome
Biotin biosynthesis, pimeloyl-ACP/CoA => biotin (M00123)
